Coenzyme A biosynthesis in Sphingomonas palmae

Class: Cofactor biosynthesis. Proteins placed by automatic annotation (unreviewed entries).

Sub-pathway: CoA from (R)-pantothenate
Step 1 of 5: pantothenate kinase (EC 2.7.1.33). Genes: coaX (SAMN05216382_0802, A0A1H7IN59)
  (R)-pantothenate + ATP = (R)-4'-phosphopantothenate + ADP + H(+) [RHEA:16373]
Step 3 of 5: phosphopantothenoylcysteine decarboxylase (EC 4.1.1.36); phosphopantothenate--cysteine ligase (CTP) (EC 6.3.2.5). Genes: coaBC (SAMN05216382_0171, A0A1H7G078)
  N-[(R)-4-phosphopantothenoyl]-L-cysteine + H(+) = (R)-4'-phosphopantetheine + CO2 [RHEA:16793]
  (R)-4'-phosphopantothenate + L-cysteine + CTP = N-[(R)-4-phosphopantothenoyl]-L-cysteine + CMP + diphosphate + H(+) [RHEA:19397]
Step 4 of 5: pantetheine-phosphate adenylyltransferase (EC 2.7.7.3). Genes: coaD (SAMN05216382_1148, A0A1H7L4A4)
  (R)-4'-phosphopantetheine + ATP + H(+) = 3'-dephospho-CoA + diphosphate [RHEA:19801]
Step 5 of 5: dephospho-CoA kinase (EC 2.7.1.24). Genes: coaE (SAMN05216382_2427, A0A1H7S2P4)
  3'-dephospho-CoA + ATP = ADP + CoA + H(+) [RHEA:18245]
